Organism: Panicum hallii
Source: MapMan bin assignment (PLAZA 5.0)

Genes assigned to this bin (13):
Pahal.9G041200 Pahal.5G158000 Pahal.5G492332 Pahal.2G094100 Pahal.5G491500 Pahal.2G110900 Pahal.9G227600 Pahal.4G090900 Pahal.2G268800 Pahal.4G078700 Pahal.9G018900 Pahal.2G075200 Pahal.3G136700

MapMan bin: Cell wall organisation > cellulose > cellulose synthase complex (CSC) > CSC components > cellulose synthase (CesA)
Identifier: 21.1.1.1.1
Parent bin: Cell wall organisation > cellulose > cellulose synthase complex (CSC) > CSC components
